Organism: Dyadobacter frigoris. Proteins placed by automatic annotation (unreviewed entries).

Sub-pathway: L-glutamate 5-semialdehyde from L-glutamate
Step 2 of 2: glutamate-5-semialdehyde dehydrogenase (EC 1.2.1.41). Genes: proA (FDK13_22165, A0A4U6D1A4), proA (FDK13_05890, A0A4U6DAF6)
  L-glutamate 5-semialdehyde + phosphate + NADP(+) = L-glutamyl 5-phosphate + NADPH + H(+) [RHEA:19541]

Sub-pathway: L-proline from L-glutamate 5-semialdehyde
Step 1 of 1: pyrroline-5-carboxylate reductase (EC 1.5.1.2). Genes: proC (FDK13_15855, A0A4U6DA41)
  L-proline + NADP(+) = (S)-1-pyrroline-5-carboxylate + NADPH + 2 H(+) [RHEA:14109]
  L-proline + NAD(+) = (S)-1-pyrroline-5-carboxylate + NADH + 2 H(+) [RHEA:14105]

Not placed at a step:
Other members. Genes: rocD (FDK13_02340, A0A4U6DA34)

Pathway: L-proline biosynthesis (amino-acid biosynthesis) in Dyadobacter frigoris.
